Organism: Chryseobacterium angstadtii. Proteins placed by automatic annotation (unreviewed entries).

Sub-pathway: N-formimidoyl-L-glutamate from L-histidine
Step 1 of 3: histidine ammonia-lyase (EC 4.3.1.3). Genes: ACM46_22055 (A0A0J7KN22)
  L-histidine = trans-urocanate + NH4(+) [RHEA:21232]
Step 2 of 3: urocanate hydratase (EC 4.2.1.49). Genes: ACM46_10760 (A0A0J7IFA7)
  4-imidazolone-5-propanoate = trans-urocanate + H2O [RHEA:13101]

Sub-pathway: L-glutamate from N-formimidoyl-L-glutamate (hydrolase route)
Step 1 of 1: formimidoylglutamase (EC 3.5.3.8). Genes: hutG (ACM46_19940, A0A0J7I093)
  N-formimidoyl-L-glutamate + H2O = formamide + L-glutamate [RHEA:22492]

Pathway: L-histidine degradation into L-glutamate (amino-acid degradation) in Chryseobacterium angstadtii.
